Pectin degradation in Arthrobacter subterraneus

Class: Glycan metabolism. Proteins placed by automatic annotation (unreviewed entries).

Sub-pathway: 2-dehydro-3-deoxy-D-gluconate from pectin
Step 4 of 5: 5-dehydro-4-deoxy-D-glucuronate isomerase (EC 5.3.1.17). Genes: kduI (SAMN04488693_110118, A0A1G8K966)
  5-dehydro-4-deoxy-D-glucuronate = 3-deoxy-D-glycero-2,5-hexodiulosonate [RHEA:23896]
